EMBL GEMs Ochrobactrum pseudogrignonense K8: Lipids
Organism: Ochrobactrum pseudogrignonense K8
3 reactions and 2 genes.
The model file names no subsystems; reactions are grouped by the subsystem or pathway that their identifiers have in BiGG, VMH, KEGG or MetaCyc, so a group may be only a fragment of its pathway.

1. Acetyl CoA C acyltransferase  decanoyl CoA, EC 2.3.1.16
   Acetyl-CoA + Decanoyl CoA ⇌ 3-Oxododecanoyl-CoA + Coenzyme A  (cytosol)

2. Acyl CoA dehydrogenase  2 methylbutnoyl CoA, EC 1.3.99.2
   O2 + 2 2-Methylbutanoyl-CoA → 2 H2O + 2 Trans-2-Methylbut-2-enoyl-CoA  (cytosol)
   Genes: WP_007878233.1

3. Acyl CoA dehydrogenase  decanoyl CoA, EC 1.1.1, 1.3.99.3
   Nicotinamide adenine dinucleotide + Decanoyl CoA ⇌ Trans-Dec-2-enoyl-CoA + H+ + Nicotinamide adenine dinucleotide - reduced  (cytosol)
   Genes: WP_064320770.1